MapMan bin: Enzyme classification > EC_2 transferases > EC_2.5 transferase transferring alkyl or aryl group, other than methyl group
Species: Oryza sativa Kitaake
Database: MapMan bin assignment (PLAZA 5.0)
Identifier: 50.2.5
Parent bin: Enzyme classification > EC_2 transferases

Genes assigned to this bin (12):
- OsKitaake06g035700
- OsKitaake06g188600
- OsKitaake06g188700
- OsKitaake04g024800
- OsKitaake06g097200
- OsKitaake06g188500
- OsKitaake02g093800
- OsKitaake01g375800
- OsKitaake08g060000
- OsKitaake06g292400
- OsKitaake06g035800
- OsKitaake06g188800
